RNA biosynthesis > RNA polymerase II-dependent transcription > transcription elongation > SPT4-SPT5 transcription elongation complex > component SPT5
Beta vulgaris, MapMan bin assignment (PLAZA 5.0)

Identifier: 15.3.5.3.2
Parent bin: RNA biosynthesis > RNA polymerase II-dependent transcription > transcription elongation > SPT4-SPT5 transcription elongation complex

Genes assigned to this bin (1):
- EL10Ac1g01470
